Penicillin and cephalosporin biosynthesis - Variovorax xiamenensis
KEGG pathway vaw00311
Organism: Variovorax xiamenensis (Prokaryotes > Bacteria > Betaproteobacteria > Variovorax)
The steps and any description are KEGG's general ones. This genome's genes are matched to them by orthology.
Only part of this genome's gene assignments is listed here.
Class: Metabolism > Biosynthesis of other secondary metabolites

Penicillins (Penams) and cephalosporins (cephems) are beta-lactam antibiotics containing 6-aminopenicillanate (6-APA) and 7-aminocephalosporanate (7-ACA) nuclei, respectively. 6-APA and 7-ACA are key intermediates for a variety of semisynthetic penicillin and cephalosporin derivatives. Penicillins are produced only by fungi, while cephalosporins (including cephamycins) are produced by fungi and bacteria. Both antibiotics are synthesized from L-2-aminoadipate, L-cysteine and L-valine through a common pathway. It starts with the condensation of these three amino acids by the non-ribosomal peptide synthetase to form the tripeptide delta-(L-2-aminoadipyl)-L-cysteinyl-D-valine (ACV). The linear ACV tripeptide is then converted to bicyclic isopenicillin N by isopenicillin N synthase, in which the beta-lactam ring is formed. Isopenicillin N is the branch point of penicillin and cephalosporin pathways.

Reactions
Penicillin => Penicilloic acid. Penicillin + H2O <=> Penicilloic acid (R06363, EC 3.5.2.6). Catalysed by beta-lactamase class A: bla (SFB74_19615).
